GDP-L-fucose biosynthesis via de novo pathway in Prunus avium

Class: Nucleotide-sugar biosynthesis. Proteins placed by automatic annotation (unreviewed entries).

Sub-pathway: GDP-L-fucose from GDP-alpha-D-mannose
Step 2 of 2: GDP-L-fucose synthase (EC 1.1.1.271). Genes: LOC110763904 (A0A6P5T5R8)
  GDP-beta-L-fucose + NADP(+) = GDP-4-dehydro-alpha-D-rhamnose + NADPH + H(+) [RHEA:18885]
